AGORA2 Pediococcus acidilactici ERR2221333: Methionine and cysteine metabolism
Organism: Pediococcus acidilactici ERR2221333
5 reactions and 4 genes.
Reactions are grouped by the subsystem they have in other AGORA2 strains.

1. S-adenosylhomocysteine nucleosidase reversible, EC 3.2.2.9
   S-Adenosyl-L-homocysteine + H2O <-> Adenine + S-Ribosyl-L-homocysteine  (cytoplasm)
   Genes: ERR2221333.contigs.RAST.CDS.1442 and ERR2221333.contigs.RAST.CDS.1442
   MetaNetX MNXR579

2. S-ribosylhomocysteine cleavage enzyme, EC 4.4.1.21
   S-Ribosyl-L-homocysteine -> 4,5-dihydroxy-2,3-pentanedione + L-homocysteine  (cytoplasm)
   Genes: ERR2221333.contigs.RAST.CDS.287
   MetaNetX MNXR4623

3. L-methionine-S-oxide reductase, reversible, EC 1.8.4.13, 1.8.4.14
   L-Methionine Sulfoxide + Reduced thioredoxin <-> H2O + L-methionine + Oxidized thioredoxin  (cytoplasm)
   Genes: ERR2221333.contigs.RAST.CDS.1646
   MetaNetX MNXR83306

4. Methionine Adenosyltransferase, EC 2.5.1.6
   ATP + H2O + L-methionine -> S-Adenosyl-L-methionine + phosphate + Diphosphate  (cytoplasm)
   Genes: ERR2221333.contigs.RAST.CDS.109
   Rhea 21083; KEGG R00177; MetaNetX MNXR101407

5. L-Serine Ammonia-Lyase Ec:4.3.1.17
   L-serine -> Ammonium + Pyruvate  (cytoplasm)
   MetaNetX MNXR84190